Organism: Setaria italica
Source: MapMan bin assignment (PLAZA 5.0)

Genes assigned to this bin (10):
Seita.1G121600, Seita.1G283200, Seita.3G206600, Seita.3G282900, Seita.4G162300, Seita.5G008700, Seita.5G364900, Seita.6G008500, Seita.8G067700, Seita.9G307300

MapMan bin: Vesicle trafficking > endocytic trafficking > ubiquitylated cargo adaptation > ubiquitin adaptor protein (TOL)
Identifier: 22.4.3.1
Parent bin: Vesicle trafficking > endocytic trafficking > ubiquitylated cargo adaptation
